Fatty acid activation in Anaerobacillus arseniciselenatis DSM 15340
Subsystem of EMBL GEMs Anaerobacillus arseniciselenatis DSM 15340, a genome-scale metabolic model of Anaerobacillus arseniciselenatis DSM 15340. It holds 3 reactions and 3 genes.
The model file names no subsystems; reactions are grouped by the subsystem or pathway that their identifiers have in BiGG, VMH, KEGG or MetaCyc, so a group may be only a fragment of its pathway.

reaction | equation | compartment | EC | gene rule | PMID
FACOAL160: Fatty acid  CoA ligase  hexadecanoate | ATP + CoA + Hexadecanoate (n-C16:0) → AMP + Palmitoyl-CoA (n-C16:0CoA) + Diphosphate | cytosol | 6.2.1.3 | WP_071313450.1 or WP_071313786.1 or WP_071314848.1 | -
FACOAL161: Fatty acid  CoA ligase  hexadecenoate | ATP + CoA + Hexadecenoate (n-C16:1) → AMP + Hexadecenoyl-CoA (n-C16:1CoA) + Diphosphate | cytosol | - | WP_071313450.1 or WP_071313786.1 or WP_071314848.1 | -
FACOAL181: Fatty acid  CoA ligase  octadecenoate | ATP + CoA + Octadecenoate (n-C18:1) → AMP + Octadecenoyl-CoA (n-C18:1CoA) + Diphosphate | cytosol | - | WP_071313450.1 or WP_071313786.1 or WP_071314848.1 | -

Genes: WP_071313450.1, WP_071313786.1, WP_071314848.1